D-gluconate degradation in Strix nigrolineata

Class: Carbohydrate acid metabolism. Proteins placed by automatic annotation (unreviewed entries).

Member: gluconokinase (EC 2.7.1.12). Genes: Idnk (CICNIG_R02942, A0A7K8V4M0)
  D-gluconate + ATP = 6-phospho-D-gluconate + ADP + H(+) [RHEA:19433]
